One subsystem of EMBL GEMs Croceicoccus naphthovorans PQ 2, a genome-scale metabolic model of Croceicoccus naphthovorans PQ 2: 4 reactions and 3 genes.
The model file names no subsystems; reactions are grouped by the subsystem or pathway that their identifiers have in BiGG, VMH, KEGG or MetaCyc, so a group may be only a fragment of its pathway.

reaction | equation | compartment | EC | gene rule | PMID
Dihydroxy acid dehydratase  2 3 dihydroxy 3 methylpentanoate | (R)-2,3-Dihydroxy-3-methylpentanoate → H2O + R 2 Oxo 3 methylpentanoate | cytosol | - | - | -
Isoleucine dehydrogenase | H2O + L-Isoleucine + NAD+ ⇌ H+ + NADH + Ammonium + R 2 Oxo 3 methylpentanoate | cytosol | 1.4.1.20, 1.4.1.9 | WP_047821363.1 | -
Histidinol phosphate transaminase | L-Glutamate + 3-(Imidazol-4-yl)-2-oxopropyl phosphate → 2-Oxoglutarate + H+ + L-Histidinol phosphate | cytosol | 2.6.1.9 | WP_047821989.1 | -
Phosphoribosyl AMP cyclohydrolase | H+ + H2O + 1-(5-Phosphoribosyl)-AMP → 1-(5-Phosphoribosyl)-5-[(5-phosphoribosylamino)methylideneamino]imidazole-4-carboxamide | cytosol | 3.5.4.19 | WP_047820743.1 | -

Genes: WP_047821989.1, WP_047821363.1, WP_047820743.1

Subsystem: Amino acids and related molecules